tRNA modification in Chamaesiphon minutus PCC 6605

Genome GCF_000317145.1 (Cyanobacteriota); 41 of 67 orthologous groups present.

- DusA, tRNA-dihydrouridine synthase (COG0042; EC 1.3.1.91): CHA6605_RS02845 (WP_015158041.1, 329 aa), CHA6605_RS15275 (WP_041548116.1, 328 aa), CHA6605_RS26415 (WP_015162436.1, 341 aa)
  (1) 5,6-dihydrouridine(20) in tRNA + NADP(+) = uridine(20) in tRNA + NADPH + H(+). (2) 5,6-dihydrouridine(20) in tRNA + NAD(+) = uridine(20) in tRNA + NADH + H(+)
- MiaA, tRNA A37 N6-isopentenylltransferase MiaA (COG0324; EC 2.5.1.75): CHA6605_RS12500 (WP_015159802.1, 300 aa)
  adenosine(37) in tRNA + dimethylallyl diphosphate = N(6)-dimethylallyladenosine(37) in tRNA + diphosphate
- MiaB, tRNA A37 methylthiotransferase MiaB (COG0621; EC 2.8.4.3): CHA6605_RS12735 (WP_015159850.1, 450 aa), CHA6605_RS13845 (WP_015160067.1, 443 aa)
  N(6)-dimethylallyladenosine(37) in tRNA + (sulfur carrier)-SH + AH2 + 2 S-adenosyl-L-methionine = 2-methylsulfanyl-N(6)-dimethylallyladenosine(37) in tRNA + (sulfur carrier)-H + 5'-deoxyadenosine + L-methionine + A + S-adenosyl-L-homocysteine + 2 H(+)
- MiaE, tRNA isopentenyl-2-thiomethyl-A37 hydroxylase MiaE (COG4445): CHA6605_RS03175 (WP_015158103.1, 199 aa)
- TsaB, tRNA A37 threonylcarbamoyladenosine modification protein TsaB (COG1214): CHA6605_RS21635 (WP_015161516.1, 212 aa)
- TsaC, tRNA A37 threonylcarbamoyladenosine synthetase subunit TsaC/SUA5/YrdC (COG0009; EC 2.7.7.87): CHA6605_RS02935 (WP_015158058.1, 213 aa), CHA6605_RS22315 (WP_015161644.1, 194 aa)
  L-threonine + hydrogencarbonate + ATP = L-threonylcarbamoyladenylate + diphosphate + H2O
- TsaD, tRNA A37 threonylcarbamoyltransferase TsaD (COG0533; EC 2.3.1.234): CHA6605_RS22255 (WP_015161632.1, 349 aa)
  L-threonylcarbamoyladenylate + adenosine(37) in tRNA = N(6)-L-threonylcarbamoyladenosine(37) in tRNA + AMP + H(+)
- TsaE, tRNA A37 threonylcarbamoyladenosine biosynthesis protein TsaE (COG0802): CHA6605_RS24225 (WP_015162013.1, 144 aa)
- TrmB, tRNA G46 N7-methylase TrmB (COG0220; EC 2.1.1.33): CHA6605_RS00880 (WP_015157666.1, 210 aa)
  guanosine(46) in tRNA + S-adenosyl-L-methionine = N(7)-methylguanosine(46) in tRNA + S-adenosyl-L-homocysteine
- TrmD, tRNA G37 N-methylase TrmD (COG0336; EC 2.1.1.228): CHA6605_RS16200 (WP_015160496.1, 229 aa)
  guanosine(37) in tRNA + S-adenosyl-L-methionine = N(1)-methylguanosine(37) in tRNA + S-adenosyl-L-homocysteine + H(+)
- MnmA, tRNA U34 2-thiouridine synthase MnmA/TrmU, contains the PP-loop ATPase domain (COG0482; EC 2.8.1.13): CHA6605_RS12775 (WP_015159858.1, 355 aa)
  S-sulfanyl-L-cysteinyl-[protein] + uridine(34) in tRNA + AH2 + ATP = 2-thiouridine(34) in tRNA + L-cysteinyl-[protein] + A + AMP + diphosphate + H(+)
- MnmC, tRNA U34 5-methylaminomethyl-2-thiouridine-forming methyltransferase MnmC (COG4121; EC 2.1.1.61): CHA6605_RS11060 (WP_015159546.1, 378 aa)
  5-aminomethyl-2-thiouridine(34) in tRNA + S-adenosyl-L-methionine = 5-methylaminomethyl-2-thiouridine(34) in tRNA + S-adenosyl-L-homocysteine + H(+)
- MnmE, tRNA U34 5-carboxymethylaminomethyl modifying GTPase MnmE/TrmE (COG0486): CHA6605_RS24390 (WP_015162043.1, 464 aa)
- MnmG, tRNA U34 5-carboxymethylaminomethyl modifying enzyme MnmG/GidA (COG0445): CHA6605_RS19175 (WP_015161057.1, 635 aa)
- PcnB, tRNA nucleotidyltransferase/poly(A) polymerase (COG0617; EC 2.7.7.72): CHA6605_RS24215 (WP_015162011.1, 410 aa), CHA6605_RS25250 (WP_015162206.1, 921 aa)
  a tRNA precursor + 2 CTP + ATP = a tRNA with a 3' CCA end + 3 diphosphate
- QueA, S-adenosylmethionine:tRNA-ribosyltransferase-isomerase (queuine synthetase) (COG0809; EC 2.4.99.17): CHA6605_RS27670 (WP_015162660.1, 362 aa)
  7-aminomethyl-7-carbaguanosine(34) in tRNA + S-adenosyl-L-methionine = epoxyqueuosine(34) in tRNA + adenine + L-methionine + 2 H(+)
- QueC, 7-cyano-7-deazaguanine synthase (queuosine biosynthesis) (COG0603; EC 6.3.4.20): CHA6605_RS00315 (WP_015157552.1, 222 aa), CHA6605_RS29075 (WP_015328747.1, 435 aa)
  7-carboxy-7-carbaguanine + NH4(+) + 2 ATP = 7-cyano-7-carbaguanine + 2 AMP + 2 diphosphate + 2 H(+)
- QueD, 6-pyruvoyl-tetrahydropterin synthase (COG0720; EC 4.1.2.50): CHA6605_RS26200 (WP_015162397.1, 290 aa)
  7,8-dihydroneopterin 3'-triphosphate + H2O = 6-carboxy-5,6,7,8-tetrahydropterin + triphosphate + acetaldehyde + 2 H(+)
- QueE, 7-carboxy-7-deazaguanine synthase NrdG/QueE (COG0602; EC:4.3.99.3): CHA6605_RS20670 (WP_015161336.1, 258 aa)
  6-carboxy-5,6,7,8-tetrahydropterin + H(+) = 7-carboxy-7-carbaguanine + NH4(+)
- QueFC, NADPH-dependent 7-cyano-7-deazaguanine reductase QueF, C-terminal domain (COG0780; EC 1.7.1.13): CHA6605_RS21705 (WP_015161526.1, 135 aa)
  7-aminomethyl-7-carbaguanine + 2 NADP(+) = 7-cyano-7-carbaguanine + 2 NADPH + 3 H(+)
- QueG, Epoxyqueuosine reductase QueG (queuosine biosynthesis) (COG1600; EC 1.17.99.6): CHA6605_RS04550 (WP_015158370.1, 446 aa), CHA6605_RS13225 (WP_015159947.1, 317 aa)
  epoxyqueuosine(34) in tRNA + AH2 = queuosine(34) in tRNA + A + H2O
- SpoU, tRNA G18 (ribose-2'-O)-methylase SpoU (COG0566; EC 2.1.1.34): CHA6605_RS27180 (WP_015162578.1, 496 aa), CHA6605_RS28065 (WP_041550137.1, 259 aa)
  guanosine(18) in tRNA + S-adenosyl-L-methionine = 2'-O-methylguanosine(18) in tRNA + S-adenosyl-L-homocysteine + H(+)
- TadA, tRNA(Arg) A34 adenosine deaminase TadA (COG0590; EC 3.5.4.33): CHA6605_RS17375 (WP_015160718.1, 155 aa)
  adenosine(34) in tRNA + H2O + H(+) = inosine(34) in tRNA + NH4(+)
- RluF, tRNA(Tyr)-35 pseudouridylate synthase RluF (COG1187): CHA6605_RS19675 (WP_015161148.1, 191 aa), CHA6605_RS25540 (WP_015162262.1, 249 aa)
- Tgt, Queuine/archaeosine tRNA-ribosyltransferase (COG0343; EC 2.4.2.29): CHA6605_RS23350 (WP_015161836.1, 381 aa)
  7-aminomethyl-7-carbaguanine + guanosine(34) in tRNA = 7-aminomethyl-7-carbaguanosine(34) in tRNA + guanine
- Thg1, tRNA(His) 5'-end guanylyltransferase (COG4021; EC 2.7.7.79): CHA6605_RS26830 (WP_015162515.1, 255 aa)
  a 5'-end ribonucleotide-tRNA(His) + GTP + ATP + H2O = a 5'-end phospho-guanosine-ribonucleotide-tRNA(His) + AMP + 2 diphosphate + H(+)
- TilS, tRNA(Ile)-lysidine synthase TilS/MesJ or tRNA-C32 2-thiocytidine synthase TtcA (COG0037; EC 6.3.4.19;EC 2.8.1.-): CHA6605_RS00935 (WP_015157676.1, 321 aa)
  cytidine(34) in tRNA(Ile2) + L-lysine + ATP = lysidine(34) in tRNA(Ile2) + AMP + diphosphate + H(+)
- Trl1, tRNA splicing ligase (COG5324): CHA6605_RS21065 (WP_015161410.1, 321 aa), CHA6605_RS24815 (WP_015162125.1, 370 aa)
- Trm4, tRNA-C34 or C48 C5-methylase Trm4/Trm9 (COG0144; EC:2.1.1.229;EC 2.1.1.-): CHA6605_RS24560 (WP_015162081.1, 468 aa)
  5-(carboxymethyl)uridine(34) in tRNA + S-adenosyl-L-methionine = 5-(2-methoxy-2-oxoethyl)uridine(34) in tRNA + S-adenosyl-L-homocysteine
- TrmA, tRNA/tmRNA/rRNA uracil-C5-methylase, TrmA/RlmC/RlmD family (COG2265; EC 2.1.1.35;EC 2.1.1.189;EC 2.1.1.190): CHA6605_RS16040 (WP_051039017.1, 511 aa)
  uridine(54) in tRNA + S-adenosyl-L-methionine = 5-methyluridine(54) in tRNA + S-adenosyl-L-homocysteine + H(+); uridine(747) in 23S rRNA + S-adenosyl-L-methionine = 5-methyluridine(747) in 23S rRNA + S-adenosyl-L-homocysteine + H(+); uridine(1939) in 23S rRNA + S-adenosyl-L-methionine = 5-methyluridine(1939) in 23S rRNA + S-adenosyl-L-homocysteine + H(+)
- TrmFO, Folate-dependent tRNA-U54 methylase TrmFO/GidA (COG1206; EC 2.1.1.74): CHA6605_RS13270 (WP_015159953.1, 455 aa)
  (1) uridine(54) in tRNA + (6R)-5,10-methylene-5,6,7,8-tetrahydrofolate + NADH + H(+) = 5-methyluridine(54) in tRNA + (6S)-5,6,7,8-tetrahydrofolate + NAD(+). (2) uridine(54) in tRNA + (6R)-5,10-methylene-5,6,7,8-tetrahydrofolate + NADPH + H(+) = 5-methyluridine(54) in tRNA + (6S)-5,6,7,8-tetrahydrofolate + NADP(+)
- TrmJ, tRNA-C32,U32 (ribose-2'-O)-methylase TrmJ or a related methyltransferase (COG0565; EC 2.1.1.200): CHA6605_RS26130 (WP_015162382.1, 252 aa)
  (1) cytidine(32) in tRNA + S-adenosyl-L-methionine = 2'-O-methylcytidine(32) in tRNA + S-adenosyl-L-homocysteine + H(+). (2) uridine(32) in tRNA + S-adenosyl-L-methionine = 2'-O-methyluridine(32) in tRNA + S-adenosyl-L-homocysteine + H(+)
- Dcm, tRNA-C38 C5-methylase DNMT2/TRDMT1 (COG0270; EC 2.1.1.204): CHA6605_RS03495 (WP_015158168.1, 381 aa), CHA6605_RS03895 (WP_015158245.1, 318 aa), CHA6605_RS15325 (WP_015160339.1, 426 aa)
  cytidine(38) in tRNA + S-adenosyl-L-methionine = 5-methylcytidine(38) in tRNA + S-adenosyl-L-homocysteine + H(+)
- CmoM, tRNA-U34 5-carboxymethoxyuridine methylase CmoM (COG2227; EC:2.1.1.-): CHA6605_RS10670 (WP_015159471.1, 249 aa), CHA6605_RS14495 (WP_015160198.1, 399 aa), CHA6605_RS15500 (WP_015160369.1, 288 aa), CHA6605_RS15530 (WP_015160376.1, 227 aa), CHA6605_RS16120 (WP_015160480.1, 232 aa), CHA6605_RS26760 (WP_015162502.1, 226 aa), CHA6605_RS27690 (WP_015162663.1, 255 aa), CHA6605_RS31985 (WP_015161702.1, 263 aa)
- TapT, tRNA-U47 aminocarboxypropyltransferase TapT (COG1187; EC:2.5.1.25): CHA6605_RS19675 (WP_015161148.1, 191 aa), CHA6605_RS25540 (WP_015162262.1, 249 aa)
  a uridine in tRNA + S-adenosyl-L-methionine = a 3-[(3S)-3-amino-3-carboxypropyl]uridine in tRNA + S-methyl-5'-thioadenosine + H(+)
- TrmL, tRNA(Leu) C34 or U34 (ribose-2'-O)-methylase TrmL, contains SPOUT domain (COG0219; EC 2.1.1.207): CHA6605_RS24045 (WP_015161974.1, 154 aa)
  (1) cytidine(34) in tRNA + S-adenosyl-L-methionine = 2'-O-methylcytidine(34) in tRNA + S-adenosyl-L-homocysteine + H(+). (2) 5-carboxymethylaminomethyluridine(34) in tRNA(Leu) + S-adenosyl-L-methionine = 5-carboxymethylaminomethyl-2'-O-methyluridine(34) in tRNA(Leu) + S-adenosyl-L-homocysteine + H(+)
- TrmN6, tRNA1(Val) A37 N6-methylase TrmN6 (COG4123; EC 2.1.1.223): CHA6605_RS05510 (WP_015158535.1, 509 aa)
  adenosine(37) in tRNA1(Val) + S-adenosyl-L-methionine = N(6)-methyladenosine(37) in tRNA1(Val) + S-adenosyl-L-homocysteine + H(+)
- TrmR, tRNA 5-hydroxyU34 O-methylase TrmR/YrrM (COG4122; EC 2.1.1.-): CHA6605_RS03540 (WP_041548668.1, 210 aa), CHA6605_RS13520 (WP_015160002.1, 274 aa), CHA6605_RS21455 (WP_015161482.1, 222 aa)
- Trm14, tRNA-G6 N2-methylase Trm14 (COG0116; EC 2.1.1.256): CHA6605_RS23785 (WP_015161921.1, 374 aa)
  guanosine(6) in tRNA + S-adenosyl-L-methionine = N(2)-methylguanosine(6) in tRNA + S-adenosyl-L-homocysteine + H(+)
- TruA, tRNA-U38,U39,U40 pseudouridine synthase TruA (COG0101; EC 5.4.99.12): CHA6605_RS22800 (WP_015161740.1, 280 aa)
  uridine(38/39/40) in tRNA = pseudouridine(38/39/40) in tRNA
- TruB, tRNA-U55 pseudouridine synthase TruB (COG0130; EC 5.4.99.25): CHA6605_RS14170 (WP_015160133.1, 301 aa)
  uridine(55) in tRNA = pseudouridine(55) in tRNA
Not found in this genome: TcdA (COG1179), Bud32 (COG3642), Pcc1 (COG2892), Trm11 (COG1041), CCA1 (COG1746), Cgi121 (COG1617), Gcd14 (COG2519), Pus10 (COG1258), SEN2 (COG1676), SelU (COG2603), Tan1 (COG1818), TiaS (COG1571), TmcA (COG1444), TmcAL (COG1323), Trm5 (COG2520), Trm7 (COG0293), CmoB (COG0500), TrmK (COG2384), TrmO (COG1720), TrmY (COG1901), Trm1 (COG1867), Trm10 (COG2419), TruD (COG0585), Tyw1 (COG0731), Tyw3 (COG1590),  (COG2117)
